Organism: Niallia circulans FDAARGOS 783, genome GCF_013267435.1 (Bacilli); 7 of 7 orthologous groups of one pathway present.

- SsuD, Pyrimidine monooxygenase RutA (COG2141; EC 1.14.99.46): FOC77_RS00045 (WP_061797126.1, 326 aa), FOC77_RS00050 (WP_061797127.1, 331 aa), FOC77_RS06305 (WP_061800068.1, 354 aa), FOC77_RS11595 (WP_061800983.1, 349 aa), FOC77_RS14390 (WP_047940615.1, 334 aa), FOC77_RS22230 (WP_061798107.1, 333 aa)
- PncA, Ureidoacrylate amidohydrolase (COG1335; EC 3.5.1.110): FOC77_RS00695 (WP_061801289.1, 187 aa), FOC77_RS13090 (WP_047943402.1, 179 aa), FOC77_RS16240 (WP_061798377.1, 185 aa), FOC77_RS21505 (WP_061797975.1, 203 aa)
- RidA, Enamine deaminase RidA (COG0251; EC 3.5.99.10): FOC77_RS00870 (WP_061801125.1, 124 aa), FOC77_RS06360 (WP_047942862.1, 127 aa)
- NfnB, Malonic semialdehyde reductase (COG0778; EC 1.1.1.298): FOC77_RS01690 (WP_047943956.1, 212 aa), FOC77_RS06435 (WP_047942847.1, 251 aa), FOC77_RS09530 (WP_047942919.1, 161 aa), FOC77_RS14175 (WP_047940654.1, 188 aa), FOC77_RS19650 (WP_047942185.1, 249 aa), FOC77_RS21725 (WP_047943867.1, 204 aa), FOC77_RS21955 (WP_047943827.1, 223 aa), FOC77_RS24645 (WP_061796943.1, 177 aa), FOC77_RS24650 (WP_053215588.1, 286 aa)
- YdfG, 3-hydroxy acid dehydrogenase (COG4221; 1.1.1.298;EC 1.1.1.381): FOC77_RS00170 (WP_061797146.1, 248 aa), FOC77_RS21710 (WP_047943870.1, 240 aa)
- RutF, NADH-flavin reductase (COG1853; EC 1.5.1.42): FOC77_RS06250 (WP_047945038.1, 203 aa)
- UraA, Xanthine/uracil permease (COG2233): FOC77_RS10280 (WP_061796760.1, 441 aa), FOC77_RS20830 (WP_061800378.1, 452 aa), FOC77_RS21635 (WP_061798058.1, 435 aa), FOC77_RS23210 (WP_061799415.1, 452 aa)

Pathway or system: Pyrimidine degradation.
